# Chromatin organisation > histone chaperone activities > histone chaperone (NRP)

Organism: Selaginella moellendorffii
Source: MapMan bin assignment (PLAZA 5.0)

Genes assigned to this bin (1):
- SMO119G0206

Identifier: 12.2.7
Parent bin: Chromatin organisation > histone chaperone activities
